Organism: Saccharum spontaneum
Source: WildsugarcaneCyc enzyme list, placed on PMN pathways by enzyme name (computationally predicted pathway/genome database)

Reactions in order:
1. pelargonidin-3-O-β-D-glucoside + UDP-α-D-glucose => pelargonidin-3,5-di-O-β-D-glucoside + UDP (EC 2.4.1)
   no enzyme is linked to this step in the database
2. pelargonidin-3-O-β-D-glucoside + (E)-caffeoyl-CoA => pelargonidin 3-O-β-D-caffeoylglucoside + pelargonidin 3-O-β-D-caffeoylglucoside + coenzyme A (EC 2.3.1)
   enzyme: pelargonidin 3-O-glucoside 6''-O-caffeoyltransferase, encoded by SSPON.08G0015310-1A
3. UDP-α-D-glucose + pelargonidin 3-O-β-D-caffeoylglucoside => bisdemalonylsalvianin + UDP (EC 2.4.1)
   no enzyme is linked to this step in the database
4. pelargonidin-3,5-di-O-β-D-glucoside + (E)-caffeoyl-CoA => bisdemalonylsalvianin + coenzyme A (EC 2.3.1)
   enzyme: caffeoyl-CoA:pelargonidin-3,5-diglucoside-6''-O-acyltransferase, encoded by SSPON.08G0015310-1A
   follows step 1
5. bisdemalonylsalvianin + malonyl-CoA => coenzyme A + monodemalonylsalvianin (EC 2.3.1.172)
   no enzyme is linked to this step in the database
   follows step 3
6. monodemalonylsalvianin + malonyl-CoA => salvianin + coenzyme A (EC 2.3.1.214)
   no enzyme is linked to this step in the database

Genes (1): SSPON.08G0015310-1A

The pathway described above is: salvianin biosynthesis

Identifier: PWY-5268
Pathway class: Anthocyanin Biosynthesis
Part of: superpathway of anthocyanin biosynthesis (from pelargonidin 3-O-glucoside)
Linked pathways: pelargonidin-3-O-β-D-glucoside -> anthocyanin biosynthesis
Evidence in the reference record: computational

Summary (from the reference record of this pathway):
General background: Polyacylated anthocyanins are widespread among flowering plants as exemplified by salvianin (this pathway) and malonylshisonin (shisonin biosynthesis) found in Labiatae and cyanidin 3-O-(3'',6''-O-dimalonyl-β-glucopyranoside) detected in the Asteraceae. Salvianin, the predominant anthocyanin causing the scarlet flower coloration of Salvia splendens has two malonyl groups linked to the 4" and 6"-hydroxyl groups of the 5-glucosyl moiety [PMID 11809447]. Its biosynthesis represents a species-specific variety of the decoration of pelargonin (compare pelargonidin conjugates biosynthesis) that involves glucosylation and aromatic and aliphatic acylation to increase stability, solubility and color variation of the chromophoric anthocyanins [PMID 10066805] [PMID 10845463]. The varying flower coloration of Salvia has been investigated and found to be dependent on the distribution of anthocyanins, more precisely the backbone compounds that formed those anthocyanins. Red to pink-coloured flowers contained pelargonidin derived anthocyanins whereas blue and violet flowers were composed of delphinidin and cyanidin building blocks, respectively [PMID 11809447]. About the pathway: Pelargonidin 3-O-β-D-glucoside represents the starting compound that is stepwise converted into bisdemalonylsalvianin, the precursor for the aliphatic acylation with malonyl-CoA. Those reactions involve 5-O-glucosylation [PMID 10066805] and 3-aromatic acylation with caffeic acid [PMID 10845463] which may proceed via two parallel pathway branches. The exact metabolic succession is not known and possibly will depend on the species involved. Bisdemalonylsalvianin is further malonylated twice on its 5-O-glucosidic moiety which is carried out by two different regio-specific malonyltransferases [PMID 11598135] [PMID 15165190]. Both acyltransferases belong to the BAHD group [PMID 16616872] that constitutes a large family of acyl CoA-utilizing enzymes of high catalytic versatility which often includes numerous homologs of unknown biochemical functions [PMID 10712525]. Although acetyltransferases show low similarities with each other they possess highly conserved sequences indicating the evolvement from a common ancestral gene [PMID 9681034]. The reaction mechanism of the first enzyme, i.e. malonyl-CoA: anthocyanin 5-O-glucoside-6'''-O-malonyltransferase (Ss5MaT1) producing monodemalonylsalvianin has been studied in detail revealing a ternary complex mechanism where both substrates and the enzyme must form a complex before catalysis can take place [PMID 12578391]. The second malonylation forming salvianin is catalyzed by malonyl CoA: anthocyanin 5-O-glucoside-4'''-O-malonyltransferase (Ss5MaT2), an enzyme that despite its close substrate similarity evolved from a different branch of the BAHD family [PMID 15165190]. This enzyme is more related to acetyl-CoA:benzylalcohol acetyltransferase (BEAT) and thus differs from Ss5MaT1 associated with the anthocyanin acyltransferase (AAT) family.
